# O-Antigen nucleotide sugar biosynthesis - Pseudomonas umsongensis
KEGG pathway pum00541
Organism: Pseudomonas umsongensis (Prokaryotes > Bacteria > other Gammaproteobacteria > Pseudomonas)
The steps and any description are KEGG's general ones. This genome's genes are matched to them by orthology.
Only part of this genome's gene assignments is listed here.
Class: Metabolism > Glycan biosynthesis and metabolism

## CMP-KDO biosynthesis, ribulose-5P => CMP-KDO (module M00063, complete in this genome)
(1) D-Ribulose 5-phosphate <=> D-Arabinose 5-phosphate. D-Arabinose 5-phosphate <=> D-Ribulose 5-phosphate (R01530, EC 5.3.1.13). Catalysed by arabinose-5-phosphate isomerase: HGP31_04495, HGP31_09320.
(2) D-Arabinose 5-phosphate => 3-Deoxy-D-manno-octulosonate 8-phosphate. 3-Deoxy-D-manno-octulosonate 8-phosphate + Orthophosphate <=> Phosphoenolpyruvate + D-Arabinose 5-phosphate + H2O (R03254, EC 2.5.1.55). Catalysed by 2-dehydro-3-deoxyphosphooctonate aldolase (KDO 8-P synthase): kdsA (HGP31_06025).
(3) 3-Deoxy-D-manno-octulosonate 8-phosphate => 3-Deoxy-D-manno-octulosonate. 3-Deoxy-D-manno-octulosonate 8-phosphate + H2O <=> 3-Deoxy-D-manno-octulosonate + Orthophosphate (R03350, EC 3.1.3.45). Catalysed by 3-deoxy-D-manno-octulosonate 8-phosphate phosphatase (KDO 8-P phosphatase): HGP31_04490.
(4) 3-Deoxy-D-manno-octulosonate => CMP-3-deoxy-D-manno-octulosonate. CTP + 3-Deoxy-D-manno-octulosonate <=> Diphosphate + CMP-3-deoxy-D-manno-octulosonate (R03351, EC 2.7.7.38). Catalysed by 3-deoxy-manno-octulosonate cytidylyltransferase (CMP-KDO synthetase): kdsB (HGP31_24010).

## dTDP-L-Rha biosynthesis, Glc-1P => dTDP-L-Rha (module M00793, complete in this genome)
(1) D-Glucose 1-phosphate => dTDP-glucose. dTTP + D-Glucose 1-phosphate <=> Diphosphate + dTDP-glucose (R02328, EC 2.7.7.24). Catalysed by glucose-1-phosphate thymidylyltransferase: rfbA (HGP31_07615), rfbA (HGP31_09000).
(2) dTDP-glucose => dTDP-4-oxo-6-deoxy-D-glucose. dTDP-glucose <=> dTDP-4-oxo-6-deoxy-D-glucose + H2O (R06513, EC 4.2.1.46). Catalysed by dTDP-glucose 4,6-dehydratase: rfbB (HGP31_07605), rfbB (HGP31_09010).
(3) dTDP-4-oxo-6-deoxy-D-glucose <=> dTDP-4-dehydro-beta-L-rhamnose (R06514, EC 5.1.3.13). Catalysed by dTDP-4-dehydrorhamnose 3,5-epimerase: rfbC (HGP31_01710), rfbC (HGP31_08995).
(4) dTDP-4-dehydro-beta-L-rhamnose => dTDP-L-rhamnose. dTDP-L-rhamnose + NADP+ <=> dTDP-4-dehydro-beta-L-rhamnose + NADPH + H+ (R02777, EC 1.1.1.133). Catalysed by dTDP-4-dehydrorhamnose reductase: rfbD (HGP31_07610), rfbD (HGP31_09005), HGP31_27990.

## UDP-L-FucNAc biosynthesis, UDP-GlcNAc => UDP-L-FucNAc (module M00923, complete in this genome)
(1) UDP-N-acetyl-alpha-D-glucosamine => UDP-2-acetamido-2,6-dideoxy-beta-L-arabino-hexos-4-ulose. UDP-N-acetyl-alpha-D-glucosamine <=> UDP-2-acetamido-2,6-dideoxy-beta-L-arabino-hexos-4-ulose + H2O (R09697, EC 4.2.1.115). Catalysed by UDP-N-acetylglucosamine 4,6-dehydratase: HGP31_08950.
(2) UDP-2-acetamido-2,6-dideoxy-beta-L-arabino-hexos-4-ulose <=> UDP-2-acetamido-2,6-dideoxy-beta-L-lyxo-4-hexulose (R12553, EC 1.1.1.367). Catalysed by UDP-2-acetamido-2,6-beta-L-arabino-hexul-4-ose reductase: HGP31_08955.
(3) UDP-2-acetamido-2,6-dideoxy-beta-L-lyxo-4-hexulose => UDP-2-acetamido-2,6-dideoxy-beta-L-talose. UDP-2-acetamido-2,6-dideoxy-beta-L-lyxo-4-hexulose + NADPH + H+ <=> UDP-2-acetamido-2,6-dideoxy-beta-L-talose + NADP+ (R12552, EC 1.1.1.367). Catalysed by UDP-2-acetamido-2,6-beta-L-arabino-hexul-4-ose reductase: HGP31_08955.
(4) UDP-2-acetamido-2,6-dideoxy-beta-L-talose <=> UDP-N-acetyl-beta-L-fucosamine (R10676, EC 5.1.3.28). Catalysed by UDP-N-acetyl-L-fucosamine synthase: wecB (HGP31_08960).

## UDP-QuiNAc biosynthesis, UDP-GlcNAc => UDP-QuiNAc (module M01009, complete in this genome)
(1) UDP-N-acetyl-alpha-D-glucosamine => UDP-2-acetamido-4-dehydro-2,6-dideoxyglucose. UDP-N-acetyl-alpha-D-glucosamine <=> UDP-2-acetamido-4-dehydro-2,6-dideoxyglucose + H2O (R10266, EC 4.2.1.135). Catalysed by UDP-N-acetylglucosamine 4,6-dehydratase: HGP31_08980.
(2) UDP-2-acetamido-4-dehydro-2,6-dideoxyglucose => UDP-2-acetamido-2,6-dideoxy-alpha-D-glucose. UDP-2-acetamido-4-dehydro-2,6-dideoxyglucose + NADPH + H+ <=> UDP-2-acetamido-2,6-dideoxy-alpha-D-glucose + NADP+ (R12556, EC 1.1.1.426). Catalysed by UDP-N-acetyl-alpha-D-quinovosamine dehydrogenase: HGP31_08970. Alternatively: UDP-2-acetamido-4-dehydro-2,6-dideoxyglucose + NADH + H+ <=> UDP-2-acetamido-2,6-dideoxy-alpha-D-glucose + NAD+ (R12760, EC 1.1.1.426). Catalysed by UDP-N-acetyl-alpha-D-quinovosamine dehydrogenase: HGP31_08970.

## GDP-6-deoxy-Tal biosynthesis, GDP-Man => GDP-6-deoxy-Tal (module M01019, complete in this genome)
(1) GDP-mannose => GDP-4-dehydro-6-deoxy-D-mannose. GDP-mannose <=> GDP-4-dehydro-6-deoxy-D-mannose + H2O (R00888, EC 4.2.1.47). Catalysed by GDPmannose 4,6-dehydratase: gmd (HGP31_09120).
(2) GDP-4-dehydro-6-deoxy-D-mannose => GDP-6-deoxy-D-talose. GDP-6-deoxy-D-talose + NAD+ <=> GDP-4-dehydro-6-deoxy-D-mannose + NADH + H+ (R03396, EC 1.1.1.135). Catalysed by GDP-6-deoxy-D-talose 4-dehydrogenase: HGP31_09110. Alternatively: GDP-6-deoxy-D-talose + NADP+ <=> GDP-4-dehydro-6-deoxy-D-mannose + NADPH + H+ (R03398, EC 1.1.1.135). Catalysed by GDP-6-deoxy-D-talose 4-dehydrogenase: HGP31_09110.

## ADP-LDmanHep biosynthesis, sedoheptulose-7P => ADP-LDmanHep (module M00064, partly present)
(1) Sedoheptulose 7-phosphate <=> D-glycero-beta-D-manno-Heptose 7-phosphate (R05645, EC 5.3.1.28). Catalysed by D-sedoheptulose 7-phosphate isomerase: HGP31_26140.
(2) D-glycero-beta-D-manno-Heptose 7-phosphate => D-glycero-beta-D-manno-Heptose 1,7-bisphosphate. ATP + D-glycero-beta-D-manno-Heptose 7-phosphate <=> ADP + D-glycero-beta-D-manno-Heptose 1,7-bisphosphate (R05646, EC 2.7.1.167). Catalysed by D-beta-D-heptose 7-phosphate kinase / D-beta-D-heptose 1-phosphate adenosyltransferase: hldE (HGP31_02675).
(3) D-glycero-beta-D-manno-Heptose 1,7-bisphosphate => D-glycero-beta-D-manno-Heptose 1-phosphate. D-glycero-beta-D-manno-Heptose 1,7-bisphosphate + H2O <=> D-glycero-beta-D-manno-Heptose 1-phosphate + Orthophosphate (R05647, EC 3.1.3.82). Catalysed by D-glycero-D-manno-heptose 1,7-bisphosphate phosphatase: gmhB (HGP31_00640).
(4) D-glycero-beta-D-manno-Heptose 1-phosphate => ADP-D-glycero-beta-D-manno-heptose. ATP + D-glycero-beta-D-manno-Heptose 1-phosphate <=> Diphosphate + ADP-D-glycero-beta-D-manno-heptose (R05644, EC 2.7.7.70). Catalysed by D-beta-D-heptose 7-phosphate kinase / D-beta-D-heptose 1-phosphate adenosyltransferase: hldE.
(5) ADP-D-glycero-beta-D-manno-heptose => ADP-L-glycero-beta-D-manno-heptose. Reaction R05176.

## GDP-DDmanHep biosynthesis, sedoheptulose-7P => GDP-DDmanHep (module M01028, partly present)
(1) Sedoheptulose 7-phosphate <=> D-glycero-alpha-D-manno-Heptose 7-phosphate (R09769, EC 5.3.1.28). Catalysed by D-sedoheptulose 7-phosphate isomerase: HGP31_26140.
(2) D-glycero-alpha-D-manno-Heptose 7-phosphate => D-glycero-alpha-D-manno-Heptose 1,7-bisphosphate. Reaction R09770.
(3) D-glycero-alpha-D-manno-Heptose 1,7-bisphosphate => D-glycero-alpha-D-manno-Heptose 1-phosphate. D-glycero-alpha-D-manno-Heptose 1,7-bisphosphate + H2O <=> D-glycero-alpha-D-manno-Heptose 1-phosphate + Orthophosphate (R09771, EC 3.1.3.83). Catalysed by D-glycero-D-manno-heptose 1,7-bisphosphate phosphatase: gmhB.
(4) D-glycero-alpha-D-manno-Heptose 1-phosphate => GDP-D-glycero-alpha-D-manno-heptose. Reaction R09772.

## Further reactions
* UDP-glucose => UDP-glucuronate. UDP-glucose + H2O + 2 NAD+ <=> UDP-glucuronate + 2 NADH + 2 H+ (R00286, EC 1.1.1.22). Catalysed by UDPglucose 6-dehydrogenase: HGP31_16000.
* CDP-4-dehydro-6-deoxy-D-glucose => CDP-4-dehydro-3,6-dideoxy-D-glucose. CDP-4-dehydro-3,6-dideoxy-D-glucose + NAD+ + H2O <=> CDP-4-dehydro-6-deoxy-D-glucose + NADH + H+ (R03391, EC 1.17.1.1). Catalysed by CDP-4-dehydro-6-deoxyglucose reductase, E3: HGP31_30025.
* CDP-4-dehydro-6-deoxy-D-glucose => CDP-4-dehydro-3,6-dideoxy-D-glucose. CDP-4-dehydro-3,6-dideoxy-D-glucose + NADP+ + H2O <=> CDP-4-dehydro-6-deoxy-D-glucose + NADPH + H+ (R03392, EC 1.17.1.1). Catalysed by CDP-4-dehydro-6-deoxyglucose reductase, E3: HGP31_30025.
* D-Mannose 1-phosphate <=> GDP-mannose. GTP + D-Mannose 1-phosphate <=> Diphosphate + GDP-mannose (R00885, EC 2.7.7.13). Catalysed by mannose-1-phosphate guanylyltransferase / mannose-6-phosphate isomerase: HGP31_04920, HGP31_09070.
* D-Glucose 1-phosphate <=> UDP-glucose. UTP + D-Glucose 1-phosphate <=> Diphosphate + UDP-glucose (R00289, EC 2.7.7.9). Catalysed by UTP--glucose-1-phosphate uridylyltransferase: galU (HGP31_16715).
* N-Acetyl-alpha-D-glucosamine 1-phosphate => UDP-N-acetyl-alpha-D-glucosamine. UTP + N-Acetyl-alpha-D-glucosamine 1-phosphate <=> Diphosphate + UDP-N-acetyl-alpha-D-glucosamine (R00416, EC 2.7.7.23). Catalysed by bifunctional UDP-N-acetylglucosamine pyrophosphorylase / glucosamine-1-phosphate N-acetyltransferase: glmU (HGP31_00520).

## Modules complete in this genome
* CMP-KDO biosynthesis, ribulose-5P => CMP-KDO (M00063)
* dTDP-L-Rha biosynthesis, Glc-1P => dTDP-L-Rha (M00793)
* UDP-L-FucNAc biosynthesis, UDP-GlcNAc => UDP-L-FucNAc (M00923)
* UDP-QuiNAc biosynthesis, UDP-GlcNAc => UDP-QuiNAc (M01009)
* GDP-6-deoxy-Tal biosynthesis, GDP-Man => GDP-6-deoxy-Tal (M01019)
